A KEGG organism pathway
Organism: Natronorubrum daqingense (Prokaryotes > Archaea > Methanobacteriota > Natronorubrum)
The steps and any description are KEGG's general ones. This genome's genes are matched to them by orthology.

## Genes
* BB347_08575: protein translocase SEC61 complex subunit gamma [K07342]
* BB347_08090: MFS transporter [K07151; EC 2.4.99.18]
* BB347_06310: ATPase [K13525]
* BB347_07460: AAA family ATPase [K13525]
* BB347_01590: molecular chaperone Hsp20 [K13993]
* BB347_02575: heat-shock protein Hsp20 [K13993]
* BB347_05320: heat-shock protein Hsp20 [K13993]
* BB347_12405: type III effector protein [K13993]
* BB347_13480: heat-shock protein Hsp20 [K13993]
* BB347_01235: translation initiation factor IF-2 subunit alpha [K03237]

This pathway is Protein processing in endoplasmic reticulum - Natronorubrum daqingense.
KEGG pathway hda04141
Class: Genetic Information Processing > Folding, sorting and degradation
